Lipoprotein biosynthesis (N-acyl transfer) in Paramixta manurensis

Class: Protein modification. Proteins placed by automatic annotation (unreviewed entries).

Member: apolipoprotein N-acyltransferase (EC 2.3.1.269). Genes: lnt (PMPD1_1413, A0A6M8UBS8)
  N-terminal S-1,2-diacyl-sn-glyceryl-L-cysteinyl-[lipoprotein] + a glycerophospholipid = N-acyl-S-1,2-diacyl-sn-glyceryl-L-cysteinyl-[lipoprotein] + a 2-acyl-sn-glycero-3-phospholipid + H(+) [RHEA:48228]
